Target: KRTCAP2
Organism: Homo sapiens
Evidence: text mining, prediction, high-throughput screens or automatic expansion of pathway diagrams; not curated as such by hand
Identifier: Q8N6L1
Protein name: Dolichyl-diphosphooligosaccharide--protein glycosyltransferase subunit KCP2

Text-mined or predicted regulation:
1. Transcription factors without a cited paper, each regulates transcription of KRTCAP2: CTCF [ENCODE-proximal, PAZAR, DoRothEA confidence D]; E2F4 [ARACNe-GTEx, PAZAR, DoRothEA confidence D]; NRF1, RAD21 [ENCODE-proximal]; STAT1, TAL1, TFAP2C [PAZAR, DoRothEA confidence D]

Intercellular roles and location: intracellular, transmembrane